Solute transport > carrier-mediated transport > MOP superfamily > MATE family > metal-citrate complex transporter (FRD)
Marchantia polymorpha, MapMan bin assignment (MapMan store resource 538)

Identifier: 24.2.4.1.3
Parent bin: Solute transport > carrier-mediated transport > MOP superfamily > MATE family

Genes assigned to this bin (1):
- mapoly0056s0043
